Proline biosynthesis in Imtechella halotolerans JCM 17677

Genome GCF_028743515.2 (Bacteroidota); 1 of 4 orthologous groups present.

- ProC, Pyrroline-5-carboxylate reductase (COG0345; EC 1.5.1.2): PT603_RS05340 (WP_008241158.1, 262 aa)
  (1) L-proline + NAD(+) = (S)-1-pyrroline-5-carboxylate + NADH + 2 H(+). (2) L-proline + NADP(+) = (S)-1-pyrroline-5-carboxylate + NADPH + 2 H(+)
Not found in this genome: ProB (COG0263), ProA (COG0014), OCDMu (COG2423)
